MapMan bin: Cell cycle organisation > DNA replication > initiation > GINS DNA replication fork maintenance complex > component SLD5
Species: Secale cereale
Database: MapMan bin assignment (PLAZA 5.0)
Identifier: 13.2.2.5.4
Parent bin: Cell cycle organisation > DNA replication > initiation > GINS DNA replication fork maintenance complex

Genes assigned to this bin (1):
- GWHGASIY017059
